Organism: Actinidia chinensis
Source: MapMan bin assignment (PLAZA 5.0)

Genes assigned to this bin (6):
Actinidia03438, Actinidia06614, Actinidia18547, Actinidia20073, Actinidia31314, Actinidia32477

MapMan bin: Vesicle trafficking > post-Golgi trafficking > vesicle tethering > RAB-GTPase activities > C-class RAB GTPase
Identifier: 22.3.4.1.3
Parent bin: Vesicle trafficking > post-Golgi trafficking > vesicle tethering > RAB-GTPase activities
